Roseitalea-porphyridii (paromita98/RECONSTRUCTION-OF-GENOME-SCALE-METABOLIC-MODEL): glycolysis V (Pyrococcus)
Organism: Roseitalea porphyridii
21 reactions and 7 genes.

reaction | equation | compartment | EC | gene rule | PMID
rxn00459_c0: 2-phospho-D-glycerate hydro-lyase (phosphoenolpyruvate-forming) | 2-Phospho-D-glycerate ⇌ H2O + Phosphoenolpyruvate | cytosol | 4.2.1.11 | NZ_CP036532_1_1805867_1807093 | -
rxn00148_c0: ATP:pyruvate 2-O-phosphotransferase | H+ + ADP + Phosphoenolpyruvate → Pyruvate + ATP | cytosol | 2.7.1.40 | NZ_CP036532_1_2995256_2993856 | -
rxn00147_c0: ATP:pyruvate,water phosphotransferase | H2O + Pyruvate + ATP → Phosphate + 3 H+ + AMP + Phosphoenolpyruvate | cytosol | 2.7.9.2 | NZ_CP036532_1_1741062_1743389 | -
rxn00304_c0: GTP:pyruvate 2-O-phosphotransferase | H+ + Phosphoenolpyruvate + GDP → Pyruvate + GTP | cytosol | 2.7.1.40 | NZ_CP036532_1_2995256_2993856 | -
rxn00411_c0: CTP:pyruvate 2-O-phosphotransferase | H+ + Phosphoenolpyruvate + CDP → Pyruvate + CTP | cytosol | 2.7.1.40 | NZ_CP036532_1_2995256_2993856 | -
rxn00460_c0: UTP:pyruvate 2-O-phosphotransferase | H+ + UDP + Phosphoenolpyruvate → Pyruvate + UTP | cytosol | 2.7.1.40 | NZ_CP036532_1_2995256_2993856 | -
rxn00517_c0: ITP:pyruvate 2-O-phosphotransferase | H+ + Phosphoenolpyruvate + IDP → Pyruvate + ITP | cytosol | 2.7.1.40 | NZ_CP036532_1_2995256_2993856 | -
rxn00840_c0: dATP:pyruvate 2-O-phosphotransferase | H+ + Phosphoenolpyruvate + dADP → Pyruvate + dATP | cytosol | 2.7.1.40 | NZ_CP036532_1_2995256_2993856 | -
rxn01354_c0: dGTP:pyruvate 2-O-phosphotransferase | H+ + Phosphoenolpyruvate + dGDP → Pyruvate + dGTP | cytosol | 2.7.1.40 | NZ_CP036532_1_2995256_2993856 | -
rxn01667_c0: NTP:pyruvate O2-phosphotransferase | H+ + Phosphoenolpyruvate + NDP → Pyruvate + NTP | cytosol | 2.7.1.40 | NZ_CP036532_1_2995256_2993856 | -
rxn00558_c0: D-glucose-6-phosphate aldose-ketose-isomerase | D-glucose-6-phosphate ⇌ D-fructose-6-phosphate | cytosol | 5.3.1.9 | NZ_CP036532_1_778267_776726 | -
rxn02380_c0: beta-D-Glucose 6-phosphate ketol-isomerase | beta-D-Glucose 6-phosphate ⇌ D-fructose-6-phosphate | cytosol | 5.3.1.9 | NZ_CP036532_1_778267_776726 | -
rxn00786_c0: D-fructose-1,6-bisphosphate D-glyceraldehyde-3-phosphate-lyase (glycerone-phosphate-forming) | D-fructose-1,6-bisphosphate ⇌ Glycerone-phosphate + Glyceraldehyde3-phosphate | cytosol | 4.1.2.13, 4.1.2.7 | NZ_CP036532_1_2950601_2949609 | -
rxn00747_c0: D-glyceraldehyde-3-phosphate aldose-ketose-isomerase | Glyceraldehyde3-phosphate ⇌ Glycerone-phosphate | cytosol | 5.3.1.1 | NZ_CP036532_1_1957552_1956806 | -
rxn01334_c0: Sedoheptulose 1,7-bisphosphate D-glyceraldehyde-3-phosphate-lyase | Sedoheptulose 1,7-bisphosphate ⇌ Glycerone-phosphate + D-Erythrose4-phosphate | cytosol | 4.1.2.13, 4.1.2.7 | NZ_CP036532_1_2950601_2949609 | -
rxn01870_c0: D-Fructose 1-phosphate D-glyceraldehyde-3-phosphate-lyase | D-fructose-1-phosphate ⇌ Glycerone-phosphate + D-Glyceraldehyde | cytosol | 4.1.2.13, 4.1.2.7 | NZ_CP036532_1_2950601_2949609 | -
rxn15116_c0: beta-D-fructose-1,6-bisphosphate D-glyceraldehyde-3-phosphate-lyase (glycerone-phosphate-forming) | 1,6-di-O-phosphonato-beta-D-fructofuranose ⇌ Glycerone-phosphate + Glyceraldehyde3-phosphate | cytosol | 4.1.2.13, 4.1.2.7 | NZ_CP036532_1_2950601_2949609 | -
rxn01106_c0: 2-Phospho-D-glycerate 2,3-phosphomutase | 2-Phospho-D-glycerate ⇌ 3-Phosphoglycerate | cytosol | 5.4.2.11, 3.1.3.13 | NZ_CP036532_1_265936_265319 | -
rxn01977_c0: alpha-D-Glucose 6-phosphate ketol-isomerase | D-glucose-6-phosphate ⇌ beta-D-Glucose 6-phosphate | cytosol | 5.3.1.9 | NZ_CP036532_1_778267_776726 | -
rxn02936_c0: 3-Phospho-D-erythronate hydro-lyase | 3-Phospho-D-erythronate ⇌ H2O + Phosphoenol-4-deoxy-3-tetrulosonate | cytosol | 4.2.1.11 | NZ_CP036532_1_1805867_1807093 | -
rxn15364_c0: alpha-D-Glucose 6-phosphate ketol-isomerase | 6-O-phosphonato-alpha-D-glucopyranose ⇌ 6-O-phosphonato-beta-D-fructofuranose | cytosol | 5.3.1.9 | NZ_CP036532_1_778267_776726 | -

Genes: NZ_CP036532_1_1741062_1743389, NZ_CP036532_1_2995256_2993856, NZ_CP036532_1_1805867_1807093, NZ_CP036532_1_778267_776726, NZ_CP036532_1_1957552_1956806, NZ_CP036532_1_2950601_2949609, NZ_CP036532_1_265936_265319